MapMan bin: Protein modification > glycosylation > N-linked glycosylation
Species: Eragrostis curvula
Database: MapMan bin assignment (PLAZA 5.0)
Identifier: 18.1.1
Parent bin: Protein modification > glycosylation
Child terms with annotated genes: Protein modification > glycosylation > N-linked glycosylation > dolichol-phosphate biosynthesis (12); Protein modification > glycosylation > N-linked glycosylation > DPMS dolichol-phosphate-mannose synthase complex (6); Protein modification > glycosylation > N-linked glycosylation > dolichol-phosphate-glucose synthase (ALG5) (2); Protein modification > glycosylation > N-linked glycosylation > dolichol-phosphate-linked oligosaccharide precursor assembly (17); Protein modification > glycosylation > N-linked glycosylation > oligosaccharyl transferase (OST) complex (15); Protein modification > glycosylation > N-linked glycosylation > complex N-glycan maturation (17); Protein modification > glycosylation > N-linked glycosylation > paucimannosidic N-glycan formation (6)

Protein modification > glycosylation > N-linked glycosylation > dolichol-phosphate biosynthesis (12):
EJB05_07687, EJB05_08490, EJB05_08509, EJB05_12793, EJB05_12797, EJB05_12799, EJB05_12965, EJB05_12966, EJB05_18380, EJB05_24704, EJB05_25285, EJB05_39625

Protein modification > glycosylation > N-linked glycosylation > DPMS dolichol-phosphate-mannose synthase complex (6):
EJB05_04258, EJB05_51505, EJB05_28198, EJB05_42170, EJB05_35493, EJB05_28219

Protein modification > glycosylation > N-linked glycosylation > dolichol-phosphate-glucose synthase (ALG5) (2):
EJB05_51500 EJB05_03812

Protein modification > glycosylation > N-linked glycosylation > dolichol-phosphate-linked oligosaccharide precursor assembly (17):
EJB05_00735, EJB05_06787, EJB05_07821, EJB05_10714, EJB05_12040, EJB05_12528, EJB05_19594, EJB05_21736, EJB05_31254, EJB05_32544, EJB05_38505, EJB05_38852, EJB05_39521, EJB05_49263, EJB05_50542, EJB05_56245, EJB05_56728

Protein modification > glycosylation > N-linked glycosylation > oligosaccharyl transferase (OST) complex (15):
EJB05_47830, EJB05_46727, EJB05_06280, EJB05_36777, EJB05_40127, EJB05_13499, EJB05_18011, EJB05_13504, EJB05_02231, EJB05_17007, EJB05_05910, EJB05_17008, EJB05_57823, EJB05_06265, EJB05_08157

Protein modification > glycosylation > N-linked glycosylation > complex N-glycan maturation (17):
EJB05_07533, EJB05_09323, EJB05_09344, EJB05_17919, EJB05_17922, EJB05_19388, EJB05_21124, EJB05_32395, EJB05_39386, EJB05_45458, EJB05_45559, EJB05_48395, EJB05_48730, EJB05_50254, EJB05_52866, EJB05_53924, EJB05_55981

Protein modification > glycosylation > N-linked glycosylation > paucimannosidic N-glycan formation (6):
EJB05_07512, EJB05_11628, EJB05_18133, EJB05_34316, EJB05_34317, EJB05_35527
